MapMan bin: RNA processing > organelle machinery > RNA modification > C-to-U RNA editing > PPR-type RNA editing factor activities > RNA editing factor (SLO4)
Species: Arabidopsis thaliana
Database: MapMan bin assignment (MapMan store resource 532)
Identifier: 16.6.2.2.4.38
Parent bin: RNA processing > organelle machinery > RNA modification > C-to-U RNA editing > PPR-type RNA editing factor activities

Genes assigned to this bin (1):
- AT4G38010 (Pentatricopeptide repeat (PPR-like) superfamily protein)
